One subsystem of Psteckii (Penicillium-GEMs), a genome-scale metabolic model of Penicillium steckii: 10 reactions.
The model file names no subsystems; reactions are grouped by the subsystem or pathway that their identifiers have in BiGG, VMH, KEGG or MetaCyc, so a group may be only a fragment of its pathway.

- a glycyl-[tRNAgly] [CCO-CYTOSOL] + an L-alanyl-[tRNAala] [CCO-CYTOSOL] + an L-arginyl-[tRNAarg] [CCO-CYTOSOL] + an L-asparaginyl-[tRNAasn] [CCO-CYTOSOL] + an L-aspartyl-[tRNAAsn] [CCO-CYTOSOL] + an L-cysteinyl-[tRNAcys] [CCO-CYTOSOL] + an L-glutaminyl-[tRNAgln] [CCO-CYTOSOL] + an L-glutamyl-[tRNAGlu] [CCO-CYTOSOL] + an L-histidyl-[tRNAhis] [CCO-CYTOSOL] + an L-isoleucyl-[tRNAile] [CCO-CYTOSOL] + an L-leucyl-[tRNAleu] [CCO-CYTOSOL] + an L-lysyl-[tRNAlys] [CCO-CYTOSOL] + an L-methionyl-[elongator tRNAmet] [CCO-CYTOSOL] + an L-phenylalanyl-[tRNAphe] [CCO-CYTOSOL] + an L-prolyl-[tRNApro] [CCO-CYTOSOL] + an L-seryl-[tRNAser] [CCO-CYTOSOL] + an L-threonyl-[tRNAthr] [CCO-CYTOSOL] + an L-tryptophanyl-[tRNAtrp] [CCO-CYTOSOL] + an L-tyrosyl-[tRNAtyr] [CCO-CYTOSOL] + an L-valyl-[tRNAval] [CCO-CYTOSOL] + an L-asparaginyl-[tRNAasn] [CCO-MIT-LUM] + an L-aspartyl-[tRNAAsn] [CCO-MIT-LUM] + an L-glutaminyl-[tRNAgln] [CCO-MIT-LUM] + an L-glutamyl-[tRNAGlu] [CCO-MIT-LUM] + Charged-ILE-tRNAs_CCO-MIT-LUM + an L-methionyl-[elongator tRNAmet] [CCO-MIT-LUM] + an L-threonyl-[tRNAthr] [CCO-MIT-LUM] + an L-tryptophanyl-[tRNAtrp] [CCO-MIT-LUM] + an L-tyrosyl-[tRNAtyr] [CCO-MIT-LUM] + an N-formyl-L-methionyl-[initiator tRNAmet] [CCO-MIT-LUM] -> ARTPROT CCO-CYTOSOL no name [CCO-CYTOSOL] + 20 transfer RNA [CCO-CYTOSOL] + 10 part of biomass [CCO-CYTOSOL]. artificial protein synthesis (included for connectivity), no gene assigned.
- 0.5339 glycine + 0.6347 L-alanine + 0.4589 L-arginine + 0.3105 L-asparagine + 0.4495 L-aspartate + 0.0977 L-cysteine + 0.4851 L-glutamate + 0.3214 L-glutamine + 0.1875 L-histidine + 0.414 L-isoleucine + 0.7005 L-leucine + 0.3741 L-lysine + 0.1769 L-methionine + 0.3059 L-phenylalanine + 0.4659 L-proline + 0.6818 L-serine + 0.4651 L-threonine + 0.117 L-tryptophan + 0.2222 L-tyrosine + 0.4663 L-valine -> part of biomass in the CCO-CYTOSOL. protein formation (mmol/g), no gene assigned.
- 0.04 part of biomass + 0.25 part of biomass + 0.0001 part of biomass + 0.01 part of biomass + 104 H2O + 0.45 part of biomass + 0.08 part of biomass + 0.035 part of biomass -> biomass in the CCO-CYTOSOL. biomass formation, no gene assigned.
- 0.25719 glycine + 0.04822 L-2-aminoadipate + 1.0449 L-alanine + 0.20897 L-arginine + 0.27327 L-asparagine + 0.46616 L-aspartate + 0.04019 L-cysteine + 2.0415 L-glutamate + 1.3342 L-glutamine + 0.22504 L-histidine + 0.10448 L-isoleucine + 0.1286 L-leucine + 0.17682 L-lysine + 0.04019 L-methionine + 0.04019 L-phenylalanine + 0.41392 L-proline + 0.37775 L-serine + 0.24916 L-threonine + 0.01607 L-tryptophan + 0.04822 L-tyrosine + 0.1286 L-valine -> part of biomass in the CCO-CYTOSOL. amino acid pool (mmol/g), no gene assigned.
- 0.8407 dAMP + 0.6912 dCMP + 0.6912 dGMP + 0.8407 dTMP -> part of biomass in the CCO-CYTOSOL. DNA formation (mmol/g), no gene assigned.
- biotin [CCO-CYTOSOL] + CoA [CCO-CYTOSOL] + NADH [CCO-CYTOSOL] + NADPH [CCO-CYTOSOL] + siroheme [CCO-CYTOSOL] + a tetrahydrofolate [CCO-CYTOSOL] + thiamine diphosphate [CCO-CYTOSOL] + FAD [CCO-MIT-LUM] + Folates [CCO-MIT-LUM] + CPD-13734_CCO-MIT-LUM no name [CCO-MIT-LUM] + UBIQUINOL-30_CCO-CYTOSOL [CCO-CYTOSOL] -> part of biomass [CCO-CYTOSOL]. cofactor pool, no gene assigned.
- 4.14 ATP + 4.14 H2O -> 4.14 ADP + 4.14 phosphate in the CCO-CYTOSOL. ATP maintenance, no gene assigned.
- 0.7523 AMP + 7.44 ATP + 0.7492 CMP + 0.7144 GMP + 0.7316 UMP -> part of biomass in the CCO-CYTOSOL. RNA formation (mmol/g), no gene assigned.
- 0.1652 alpha,alpha-trehalose + 0.3304 GDP-alpha-D-mannose + 0.8261 UDP-alpha-D-galactose + 2.8088 UDP-alpha-D-glucose + 1.5421 UDP-N-acetyl-alpha-D-glucosamine -> part of biomass + 0.3304 GDP + 5.177 UDP in the CCO-CYTOSOL. cell wall and storage formation (mmol/g), no gene assigned.
- 0.04314 a cardiolipin + 0.3783 a phosphatidylcholine + 0.85994 an L-1-phosphatidylethanolamine + 0.00887 a 3-O-sn-phosphatidyl-L-serine -> part of biomass in the CCO-CYTOSOL. phospholipid formation (mmol/g), no gene assigned.

Subsystem: Formation of biomass